Pyrimidine catabolism in Anaerostipes hadrus ERR1022376
Subsystem of AGORA2 Anaerostipes hadrus ERR1022376, a genome-scale metabolic model of Anaerostipes hadrus ERR1022376, version 2.01. It holds 13 reactions and 13 genes.

1. DCMP Deaminase, EC 3.5.4.12
   dCMP + Water + proton <-> dUMP + Ammonium  (cytosol)
   Genes: ERR1022376.contigs.RAST.CDS.2510 or ERR1022376.contigs.RAST.CDS.3105

2. Deoxycytidine Deaminase, EC 3.5.4.5
   Deoxycytidine + Water + proton -> Deoxyuridine + Ammonium  (cytosol)
   Genes: ERR1022376.contigs.RAST.CDS.1230 or ERR1022376.contigs.RAST.CDS.2874

3. Dihydropyrimidinase (5, 6-Dihydrouracil), EC 3.5.2.2
   5,6-dihydrouracil + Water -> N-carbamoyl-beta-alaninate + proton  (cytosol)
   Genes: ERR1022376.contigs.RAST.CDS.5870

4. B-Ureidopropionase, EC 3.5.1.6
   N-carbamoyl-beta-alaninate + Water + 2 proton -> beta-alanine + Carbon dioxide + Ammonium  (cytosol)
   Genes: ERR1022376.contigs.RAST.CDS.5873

5. Dihydropyrimidinase (Dihydrothymine), EC 3.5.2.2
   5,6-dihydrothymine + Water -> 3-Ureidoisobutyrate + proton  (cytosol)
   Genes: ERR1022376.contigs.RAST.CDS.5870

6. Beta-Ureidopropionase (D-3-Amino-Isobutanoate Forming)
   3-Ureidoisobutyrate + Water + 2 proton -> D-3-Amino-isobutanoate + Carbon dioxide + Ammonium  (cytosol)
   Genes: ERR1022376.contigs.RAST.CDS.5873

7. Dihydrothymin Dehydrogenase (NADP), EC 1.3.1.2
   5,6-dihydrothymine + Nicotinamide adenine dinucleotide phosphate <-> proton + Nicotinamide adenine dinucleotide phosphate - reduced + Thymine  (cytosol)
   Genes: ERR1022376.contigs.RAST.CDS.5869

8. dihydrouracil dehydrogenase (NADP) irreversible
   5,6-dihydrouracil + Nicotinamide adenine dinucleotide phosphate -> proton + Nicotinamide adenine dinucleotide phosphate - reduced + uracil  (cytosol)
   Genes: ERR1022376.contigs.RAST.CDS.5869

9. Pyrimidine-Nucleoside Phosphorylase (Uracil), EC 2.4.2.2, 2.4.2.3
   hydrogenphosphate + Uridine <-> alpha-D-Ribose 1-phosphate + uracil  (cytosol)
   Genes: ERR1022376.contigs.RAST.CDS.436 or ERR1022376.contigs.RAST.CDS.3957

10. pyrimidine-nucleoside phosphorylase (cytosine), EC 2.4.2.2
   cytosine + alpha-D-Ribose 1-phosphate -> Cytidine + hydrogenphosphate  (cytosol)
   Genes: ERR1022376.contigs.RAST.CDS.436

11. Cytidine Deaminase, EC 3.5.4.5
   Cytidine + Water + proton -> Ammonium + Uridine  (cytosol)
   Genes: ERR1022376.contigs.RAST.CDS.2874 or ERR1022376.contigs.RAST.CDS.1230

12. DUTP Diphosphatase, EC 3.6.1.-, 3.6.1.23, 3.6.1.9
   dUTP + Water -> dUMP + proton + Diphosphate  (cytosol)
   Genes: ERR1022376.contigs.RAST.CDS.4981 or ERR1022376.contigs.RAST.CDS.1768

13. P1,P4-Bis(5-nucleosyl)-tetraphosphate nucleotidohydrolase, EC 3.6.1.17
   Water + P1,P4-Bis(5-uridyl) tetraphosphate; UppppU <-> 2 proton + UMP + UTP  (cytosol)
   Genes: ERR1022376.contigs.RAST.CDS.2196 or ERR1022376.contigs.RAST.CDS.4508